Organism: Virgibacillus necropolis. Proteins placed by automatic annotation (unreviewed entries).

Sub-pathway: sulfite from sulfate
Step 1 of 3: sulfate adenylyltransferase (EC 2.7.7.4). Genes: sat (CFK40_18080, A0A221MGN6)
  sulfate + ATP + H(+) = adenosine 5'-phosphosulfate + diphosphate [RHEA:18133]
Step 2 of 3: adenylyl-sulfate kinase (EC 2.7.1.25). Genes: cysC (CFK40_18070, A0A221MGJ7)
  adenosine 5'-phosphosulfate + ATP = 3'-phosphoadenylyl sulfate + ADP + H(+) [RHEA:24152]

Sub-pathway: hydrogen sulfide from sulfite (NADPH route)
Step 1 of 1: assimilatory sulfite reductase (NADPH) (EC 1.8.1.2). Genes: cysI (CFK40_18105, A0A221MGM9)
  hydrogen sulfide + 3 NADP(+) + 3 H2O = sulfite + 3 NADPH + 4 H(+) [RHEA:13801]

Pathway: hydrogen sulfide biosynthesis (sulfur metabolism) in Virgibacillus necropolis.
